Thiamine metabolism in Pantoea vagans (strain C9-1)
Subsystem of Path2Models BMID000000141043, a genome-scale metabolic model of Pantoea vagans (strain C9-1). It holds 14 reactions and 12 genes.
The model assigns no subsystems; reactions are grouped by the KEGG pathway of their KEGG reaction, so a group may be only a fragment of its pathway. Arrows are two-way because the pipeline did not curate directions.

reaction | equation | compartment | EC | gene rule | PMID
MNXR17317_i: glycine oxidase | 2-iminoacetate ⇌ glycine | intracellular | 1.4.3.19 | Pvag_pPag30158 | -
MNXR48815_i: L-cysteine:[ThiI] sulfurtransferase | L-cysteine zwitterion + [Enzyme]-cysteine ⇌ L-alanine zwitterion + [Enzyme]-S-sulfanylcysteine | intracellular | 2.8.1.7 | Pvag_1158 or Pvag_2289 | -
MNXR17315_i: R07461 | [Enzyme]-S-sulfanylcysteine + C15813 ⇌ C15814 | intracellular | - | Pvag_0362 | -
MNXR2946_i: ATP:4-methyl-5-(2-hydroxyethyl)-thiazole 2-phosphotransferase | H(+) + ADP + 4-methyl-5-(2-phosphonatooxyethyl)thiazole(2-) ⇌ ATP + 5-(2-hydroxyethyl)-4-methylthiazole | intracellular | 2.7.1.50 | Pvag_2010 | -
MNXR59331_i: Thiamin hydrolase | H2O + Thiamine ⇌ H(+) + 4-amino-5-hydroxymethyl-2-methylpyrimidine + 5-(2-hydroxyethyl)-4-methylthiazole | intracellular | 3.5.99.2 | Pvag_pPag30438 | -
MNXR15334_i: R03472 | 4-amino-5-hydroxymethyl-2-methylpyrimidine ⇌ 5-amino-1-(5-phosphonato-D-ribosyl)imidazol-3-ium | intracellular | - | Pvag_3473 | -
MNXR2985_i: ATP:4-amino-5-hydroxymethyl-2-methylpyrimidine 5-phosphotransferase | H(+) + ADP + 4-amino-2-methyl-5-phosphonatomethylpyrimidine(2-) ⇌ ATP + 4-amino-5-hydroxymethyl-2-methylpyrimidine | intracellular | 2.7.1.49 | Pvag_2009 | -
MNXR55840_i: ATP:4-amino-2-methyl-5-phosphomethylpyrimidine phosphotransferase | 2-Methyl-4-amino-5-hydroxymethylpyrimidine diphosphate + ADP ⇌ ATP + 4-amino-2-methyl-5-phosphonatomethylpyrimidine(2-) | intracellular | 2.7.4.7 | Pvag_2009 | -
MNXR55960_i: 2-methyl-4-amino-5-hydroxymethylpyrimidine-diphosphate:4-methyl-5-(2-phosphoethyl)-thiazole 2-methyl-4-aminopyridine-5-methenyltransferase | H(+) + 2-Methyl-4-amino-5-hydroxymethylpyrimidine diphosphate + 4-methyl-5-(2-phosphonatooxyethyl)thiazole(2-) ⇌ diphosphate(3-) + thiamine(1+) monophosphate(2-) | intracellular | 2.5.1.3 | Pvag_3472 | -
MNXR55959_i: ATP:thiamin-phosphate phosphotransferase | ATP + thiamine(1+) monophosphate(2-) ⇌ ADP + Thiamine diphosphate | intracellular | 2.7.4.16 | Pvag_0356 | -
MNXR55934_i: Thiamin diphosphate phosphohydrolase | H2O + Thiamine diphosphate ⇌ H(+) + thiamine(1+) monophosphate(2-) + phosphate | intracellular | 3.6.1.15 | Pvag_0356 | -
MNXR59332_i: ATP:thiamine phosphotransferase | H(+) + thiamine(1+) monophosphate(2-) + ADP ⇌ ATP + Thiamine | intracellular | 2.7.1.89 | Pvag_0908 | -
MNXR59333_i: thiamin monophosphate phosphohydrolase | H2O + thiamine(1+) monophosphate(2-) ⇌ phosphate + Thiamine | intracellular | 3.1.3.- | Pvag_0908 | -
MNXR1819_i: 1-Deoxy-D-xylulose-5-phosphate pyruvate-lyase (carboxylating) | H(+) + pyruvate + D-glyceraldehyde 3-phosphate ⇌ CO(2) + 1-deoxy-D-xylulose 5-phosphate(2-) | intracellular | 2.2.1.7 | Pvag_0359 | -